Exchange and demand reactions in Tatlockia micdadei ATCC 33218
Subsystem of EMBL GEMs Tatlockia micdadei ATCC 33218, a genome-scale metabolic model of Tatlockia micdadei ATCC 33218. It holds 131 reactions.

Boundary reactions, extracellular space, both ways: H2O; H+; 2-Phosphoglycolate; 3,4-Dihydroxybenzoate; L-Leucine; 4-Hydroxybenzoate; Chloride; L-Arabinose; 4-Aminobutanoate; Acetoacetate; Acetaldehyde; Acetate; Choline; Phosphate; Ammonium; Adenine; 2-Oxoglutarate; L-Malate; L-Asparagine; L-Glutamine; L-Serine; L-Threonine; L-Arginine; N-Acetyl-D-glucosamine(anhydrous)N-Acetylmuramic acid; D Arabinose; Fe3+; L-Lysine; Ornithine; L-Aspartate; Arsenite; Arsenate; Potassium; L-Proline; Methanol; Butyrate (n-C4:0); Benzoate; Calcium; Choline sulfate; Magnesium; Mn2+; Co2+; Zinc; Succinate; Formate; Oxalate; CO2; Core oligosaccharide lipid A; L-Carnitine; Cu2+; O2; L-Glutamate; Diacetyl; Decanoate (n-C10:0); D-Galacturonate; Hexadecanoate (n-C16:0); Ethanolamine; Ethanol; H2; Formaldehyde; Fe2+; Folate; D-Fructose; D-Fructuronate; Fumarate; D-Glucose 1-phosphate; Sn-Glycero-3-phosphocholine; Sn-Glycero-3-phosphoethanolamine; Sn-Glycero-3-phospho-1-inositol; Glycerophosphoserine; D-Glucose 6-phosphate; Reduced glutathione; D-Gluconate; D-Glucarate; D-Glucuronate; Glycerol 3-phosphate; Glycine betaine; Glycerol 2-phosphate; (R)-Glycerate; Glycerol; Oxidized glutathione; Hydrogen peroxide; Guanine; Hydrogen sulfide; L-Histidine; 4-Hydroxyphenylacetate; Hypoxanthine; Hexanoate (n-C6:0); Isobutyrate; L-Idonate; L-Isoleucine; Myo-Inositol; KDO(2)-lipid IV(A); KDO(2)-lipid (A); Hepta-acylated core oligosaccharide lipid A (E. coli); Hepta-acylated KDO(2)-lipid (A); D-Mannose 1-phosphate; D-Mannose 6-phosphate; L-Methionine; Nitrous oxide; NMN; Nitrite; Nitrate; Nitric oxide; Oxaloacetate; Undecaprenyl diphosphate galactose-rhamnose-mannose-abequose-acetyl; Octanoate (n-C8:0); Orotate; Propionate (n-C3:0); 1-Propanol; L-Prolinylglycine; O-Phospho-L-serine; Putrescine; Pyridoxine; Pyruvate; Sulfate; L-Tyrosine; L-Valine; Ribitol; Spermidine; D-Sorbitol; Shikimate; Sulfite; Sulfur; Thiamin; Toluene; Thiosulfate.

Boundary reactions, cytosol, leaves the system: 2-Octaprenyl-6-hydroxyphenol; 4-Hydroxy-benzyl alcohol; 5'-deoxyribose; Heme O; Lipoate (protein bound).